Pathway: Inositol phosphate metabolism - Desulfobulbus oralis
KEGG pathway deo00562
Organism: Desulfobulbus oralis (Prokaryotes > Bacteria > Thermodesulfobacteriota > Desulfobulbus)
The steps and any description are KEGG's general ones. This genome's genes are matched to them by orthology.
Class: Metabolism > Carbohydrate metabolism

Reactions
  1D-myo-Inositol 3-phosphate => myo-Inositol. 1D-myo-Inositol 3-phosphate + H2O <=> myo-Inositol + Orthophosphate (R01187, EC 3.1.3.25). Catalysed by myo-inositol-1(or 4)-monophosphatase: CAY53_11455.
  Inositol 1-phosphate => myo-Inositol. Inositol 1-phosphate + H2O <=> myo-Inositol + Orthophosphate (R01185, EC 3.1.3.25). Catalysed by myo-inositol-1(or 4)-monophosphatase: CAY53_11455.
  3-Oxopropanoate => Acetyl-CoA. 3-Oxopropanoate + CoA + NAD+ <=> Acetyl-CoA + CO2 + NADH + H+ (R00705, EC 1.2.1.18, 1.2.1.27). Catalysed by malonate-semialdehyde dehydrogenase (acetylating) / methylmalonate-semialdehyde dehydrogenase: CAY53_10535.
  3-Oxopropanoate => Acetyl-CoA. 3-Oxopropanoate + CoA + NADP+ <=> Acetyl-CoA + CO2 + NADPH + H+ (R00706, EC 1.2.1.18). Catalysed by malonate-semialdehyde dehydrogenase (acetylating) / methylmalonate-semialdehyde dehydrogenase: CAY53_10535.
  Glycerone phosphate => D-Glyceraldehyde 3-phosphate. D-Glyceraldehyde 3-phosphate <=> Glycerone phosphate (R01015, EC 5.3.1.1). Catalysed by triosephosphate isomerase (TIM): CAY53_12110, CAY53_03755.
  myo-Inositol 4-phosphate => myo-Inositol. myo-Inositol 4-phosphate + H2O <=> myo-Inositol + Orthophosphate (R01186, EC 3.1.3.25). Catalysed by myo-inositol-1(or 4)-monophosphatase: CAY53_11455.
